A KEGG organism pathway
Organism: Alicyclobacillus acidocaldarius subsp. acidocaldarius DSM 446 (Prokaryotes > Bacteria > Bacilli > Alicyclobacillus)
Projected from a reference pathway through KEGG orthologs, so not all of it need apply to this organism.

[Reactions]
Ammonia => L-Glutamine. ATP + L-Glutamate + Ammonia <=> ADP + Orthophosphate + L-Glutamine (R00253, EC 6.3.1.2). Catalysed by glutamine synthetase: Aaci_1573, Aaci_1628, Aaci_2467.
L-Glutamate <=> Ammonia. L-Glutamate + NAD+ + H2O <=> 2-Oxoglutarate + Ammonia + NADH + H+ (R00243, EC 1.4.1.2). Catalysed by glutamate dehydrogenase: Aaci_1313, Aaci_1711.
L-Glutamate <=> Ammonia. L-Glutamate + NADP+ + H2O <=> 2-Oxoglutarate + Ammonia + NADPH + H+ (R00248, EC 1.4.1.13). Catalysed by glutamate synthase (NADPH) large chain: Aaci_1226.
L-Glutamine => L-Glutamate. 2 L-Glutamate + NADP+ <=> L-Glutamine + 2-Oxoglutarate + NADPH + H+ (R00114, EC 1.4.1.13). Catalysed by glutamate synthase (NADPH) large chain: Aaci_1226.
HCO3- + Cyanate => Carbamate. Cyanate + H+ + HCO3- <=> CO2 + Carbamate (R03546, EC 4.2.1.104). Catalysed by cyanate lyase: Aaci_2827.
Formamide => Ammonia + Formate. Formamide + H2O <=> Formate + Ammonia (R00524, EC 3.5.1.49). Catalysed by formamidase: Aaci_2309.

The pathway described above: Nitrogen metabolism - Alicyclobacillus acidocaldarius subsp. acidocaldarius DSM 446
KEGG pathway aac00910
Class: Metabolism > Energy metabolism
